Organism: Aegilops tauschii
Source: MapMan bin assignment (PLAZA 5.0)

Factor (1):
AET3Gv21124800

Factor (1):
AET1Gv20480500

Factor (1):
AET3Gv21212800

Factor (1):
AET2Gv21121600

MapMan bin: Photosynthesis > photophosphorylation > cytochrome b6/f complex > assembly > CCB cytochrome b6 maturation system (system IV)
Identifier: 1.1.2.9.1
Parent bin: Photosynthesis > photophosphorylation > cytochrome b6/f complex > assembly
Child terms with annotated genes: Photosynthesis > photophosphorylation > cytochrome b6/f complex > assembly > CCB cytochrome b6 maturation system (system IV) > assembly factor (CCB1) (1); Photosynthesis > photophosphorylation > cytochrome b6/f complex > assembly > CCB cytochrome b6 maturation system (system IV) > assembly factor (CCB2) (1); Photosynthesis > photophosphorylation > cytochrome b6/f complex > assembly > CCB cytochrome b6 maturation system (system IV) > assembly factor (CCB3) (1); Photosynthesis > photophosphorylation > cytochrome b6/f complex > assembly > CCB cytochrome b6 maturation system (system IV) > assembly factor (CCB4) (1)
